Protein lipoylation via endogenous pathway in Pseudocercospora musae

Class: Protein modification. Proteins placed by automatic annotation (unreviewed entries).

Sub-pathway: protein N(6)-(lipoyl)lysine from octanoyl-[acyl-carrier-protein]
Step 2 of 2: lipoyl synthase (EC 2.8.1.8). Genes: AC579_8337 (A0A139I721)
  [[Fe-S] cluster scaffold protein carrying a second [4Fe-4S](2+) cluster] + N(6)-octanoyl-L-lysyl-[protein] + 2 oxidized [2Fe-2S]-[ferredoxin] + 2 S-adenosyl-L-methionine + 4 H(+) = [[Fe-S] cluster scaffold protein] + N(6)-[(R)-dihydrolipoyl]-L-lysyl-[protein] + 4 Fe(3+) + 2 hydrogen sulfide + 2 5'-deoxyadenosine + 2 L-methionine + 2 reduced [2Fe-2S]-[ferredoxin] [RHEA:16585]
